# RNA polymerase - Sphingobacterium cellulitidis
KEGG pathway scel03020
Organism: Sphingobacterium cellulitidis (Prokaryotes > Bacteria > Bacteroidota > Sphingobacterium)
Genes are placed on KEGG's reference pathway by orthology. The organism may not use every step.
Only part of this genome's gene assignments is listed here.
Class: Genetic Information Processing > Transcription

[Genes]
* rpoB (ACF3OC_03035): DNA-directed RNA polymerase subunit beta [K03043; EC 2.7.7.6]
* rpoC (ACF3OC_03040): DNA-directed RNA polymerase subunit beta' [K03046; EC 2.7.7.6]
